Organism: Oceanicella actignis. Proteins placed by automatic annotation (unreviewed entries).

Sub-pathway: L-homocysteine from S-adenosyl-L-homocysteine
Step 1 of 1: adenosylhomocysteinase (EC 3.13.2.1). Genes: ahcY (SAMN05216200_10670, A0A1M7TFA1)
  S-adenosyl-L-homocysteine + H2O = L-homocysteine + adenosine [RHEA:21708]

Pathway: L-homocysteine biosynthesis (amino-acid biosynthesis) in Oceanicella actignis.
